A KEGG organism pathway
Organism: Anopheles maculipalpis (Eukaryotes > Animals > Insects > Diptera)
Projected from a reference pathway through KEGG orthologs, so not all of it need apply to this organism.
Only part of this genome's gene assignments is listed here.

Reaction sequence 1:
(1) L-Glutamate => 4-Aminobutanoate. L-Glutamate <=> 4-Aminobutanoate + CO2 (R00261, EC 4.1.1.15). Catalysed by glutamate decarboxylase: Gad1 (126562070).
(2) 4-Aminobutanoate <=> Succinate semialdehyde. 4-Aminobutanoate + 2-Oxoglutarate <=> Succinate semialdehyde + L-Glutamate (R01648, EC 2.6.1.19). Catalysed by 4-aminobutyrate aminotransferase / (S)-3-amino-2-methylpropionate transaminase: Gabat (126562113).
(3) Succinate semialdehyde => Succinate. Succinate semialdehyde + NAD+ + H2O <=> Succinate + NADH + H+ (R00713, EC 1.2.1.24). Catalysed by succinate-semialdehyde dehydrogenase: Ssadh (126557733).

Reaction sequence 2 (genes listed for only part of it):
(1) Acetyl-CoA <=> Acetoacetyl-CoA. 2 Acetyl-CoA <=> CoA + Acetoacetyl-CoA (R00238, EC 2.3.1.9). Catalysed by acetyl-CoA C-acetyltransferase: Acat2 (126558235), Acat1 (126567451).
(2) Acetoacetyl-CoA + Acetyl-CoA => (S)-3-Hydroxy-3-methylglutaryl-CoA. (S)-3-Hydroxy-3-methylglutaryl-CoA + CoA <=> Acetyl-CoA + H2O + Acetoacetyl-CoA (R01978, EC 2.3.3.10). Catalysed by hydroxymethylglutaryl-CoA synthase: 126562195.
(3) (S)-3-Hydroxy-3-methylglutaryl-CoA => Acetoacetate + Acetyl-CoA. (S)-3-Hydroxy-3-methylglutaryl-CoA <=> Acetyl-CoA + Acetoacetate (R01360, EC 4.1.3.4). Catalysed by hydroxymethylglutaryl-CoA lyase: 126565675.
(4) Acetoacetate <=> (R)-3-Hydroxybutanoate. (R)-3-Hydroxybutanoate + NAD+ <=> Acetoacetate + NADH + H+ (R01361, EC 1.1.1.30). Catalysed by 3-hydroxybutyrate dehydrogenase: 126558577.
(5) From the product of step 3: Acetoacetate => Acetone. Reaction R01366.

Further reactions:
- Acetoacetate <=> Acetoacetyl-CoA. Succinyl-CoA + Acetoacetate <=> Succinate + Acetoacetyl-CoA (R00410, EC 2.8.3.5). Catalysed by 3-oxoacid CoA-transferase: SCOT (126562033).
- Butanoyl-CoA => Crotonoyl-CoA. Butanoyl-CoA + FAD <=> FADH2 + Crotonoyl-CoA (R01175, EC 1.3.8.1). Catalysed by butyryl-CoA dehydrogenase: Arc42 (126558347), 126564788.
- Crotonoyl-CoA <=> (S)-3-Hydroxybutanoyl-CoA. (S)-3-Hydroxybutanoyl-CoA <=> Crotonoyl-CoA + H2O (R03026, EC 4.2.1.17). Catalysed by enoyl-CoA hydratase: Echs1 (126556240); enoyl-CoA hydratase / long-chain 3-hydroxyacyl-CoA dehydrogenase: Mtpalpha (126564157).
- (S)-3-Hydroxybutanoyl-CoA <=> Acetoacetyl-CoA. (S)-3-Hydroxybutanoyl-CoA + NAD+ <=> Acetoacetyl-CoA + NADH + H+ (R01975, EC 1.1.1.35). Catalysed by 3-hydroxyacyl-CoA dehydrogenase: 126568388, 126568398.
- 2-Oxoglutarate => 2-Hydroxyglutarate. 2-Hydroxyglutarate + FAD <=> 2-Oxoglutarate + FADH2 (R03534, EC 1.1.99.2). Catalysed by 2-hydroxyglutarate dehydrogenase: L2HGDH (126564705).

The pathway described above: Butanoate metabolism - Anopheles maculipalpis
KEGG pathway amap00650
Class: Metabolism > Carbohydrate metabolism

Modules complete in this genome:
- GABA (gamma-Aminobutyrate) shunt (M00027)
